Organism: Anthoceros agrestis
Source: MapMan bin assignment (PLAZA 5.0)

Class I (1):
AagrBONN_evm.TU.Sc2ySwM_368.1240

Class II (3):
AagrBONN_evm.TU.Sc2ySwM_117.3068, AagrBONN_evm.TU.Sc2ySwM_344.1638, AagrBONN_evm.TU.Sc2ySwM_344.2592

MapMan bin: Vesicle trafficking > post-Golgi trafficking > coat protein recruiting > ARF-GTPase activation
Identifier: 22.3.2.3
Parent bin: Vesicle trafficking > post-Golgi trafficking > coat protein recruiting
Child terms with annotated genes: Vesicle trafficking > post-Golgi trafficking > coat protein recruiting > ARF-GTPase activation > class I ARF-GAP protein (1); Vesicle trafficking > post-Golgi trafficking > coat protein recruiting > ARF-GTPase activation > class II ARF-GAP protein (3)
